EMBL GEMs Lactobacillus tucceti DSM 20183: Transport, Outer Membrane Porin
Organism: Lactobacillus tucceti DSM 20183
28 reactions and 1 gene.
The model file names no subsystems; reactions are grouped by the subsystem or pathway that their identifiers have in BiGG, VMH, KEGG or MetaCyc, so a group may be only a fragment of its pathway.

1. LalaDgluMdap (tripeptide) transport via diffusion (extracellular to periplasm)
   L-alanine-D-glutamate-meso-2,6-diaminoheptanedioate [extracellular space] <-> L-alanine-D-glutamate-meso-2,6-diaminoheptanedioate [periplasm]

2. LalaDgluMdapDala (pentapeptide) transport via diffusion (extracellular to periplasm)
   L-alanine-D-glutamate-meso-2,6-diaminoheptanedioate-D-alanine [extracellular space] <-> L-alanine-D-glutamate-meso-2,6-diaminoheptanedioate-D-alanine [periplasm]

3. L-alanine transport via diffusion (extracellular to periplasm)
   L-Alanine [extracellular space] <-> L-Alanine [periplasm]

4. Allantoin transport via diffusion (extracellular to periplasm)
   Allantoin [extracellular space] <-> Allantoin [periplasm]

5. GlcNAc-anhMurNAc transport via diffusion (extracellular to periplasm)
   N-Acetyl-D-glucosamine(anhydrous)N-Acetylmuramic acid [extracellular space] <-> N-Acetyl-D-glucosamine(anhydrous)N-Acetylmuramic acid [periplasm]

6. L-arabinose transport via diffusion (extracellular to periplasm)
   L-Arabinose [extracellular space] <-> L-Arabinose [periplasm]

7. L-aspartate transport via diffusion (extracellular to periplasm)
   L-Aspartate [extracellular space] <-> L-Aspartate [periplasm]

8. Beta-alanine transport via diffusion (extracellular to periplasm)
   Beta-Alanine [extracellular space] <-> Beta-Alanine [periplasm]

9. Calcium (Ca+2) transport via diffusion (extracellular to periplasm), EC 3.6.3.8
   Calcium [extracellular space] <-> Calcium [periplasm]

10. Cadmium (Cd+2) transport via diffusion (extracellular to periplasm)
   Cadmium [extracellular space] <-> Cadmium [periplasm]

11. Chloride (Cl-1) transport via diffusion (extracellular to periplasm)
   Chloride [extracellular space] <-> Chloride [periplasm]

12. L-carnitine transport via diffusion (extracellular to periplasm)
   L-Carnitine [extracellular space] <-> L-Carnitine [periplasm]

13. Copper (Cu+1) transport via diffusion (extracellular to periplasm)
   Cu+ [extracellular space] <-> Cu+ [periplasm]

14. L-cysteine transport via diffusion (extracellular to periplasm)
   L-Cysteine [extracellular space] <-> L-Cysteine [periplasm]

15. D-arabinose transport via diffusion (extracellular to periplasm)
   D Arabinose [extracellular space] <-> D Arabinose [periplasm]
   Genes: WP_057764597.1

16. D-serine transport via diffusion (extracellular to periplasm)
   D-Serine [extracellular space] <-> D-Serine [periplasm]

17. D-fructuronate transport via diffusion (extracellular)
   D-Fructuronate [extracellular space] <-> D-Fructuronate [periplasm]

18. Glycero-3-phosphoethanolamine transport via diffusion (extracellular to periplasm)
   Sn-Glycero-3-phosphoethanolamine [extracellular space] <-> Sn-Glycero-3-phosphoethanolamine [periplasm]

19. Glycerophoglycerol transport via diffusion (extracellular to periplasm)
   Glycerophosphoglycerol [extracellular space] <-> Glycerophosphoglycerol [periplasm]

20. Gamma-butyrobetaine transport via diffusion (extracellular to periplasm)
   Gamma-butyrobetaine [extracellular space] <-> Gamma-butyrobetaine [periplasm]

21. Glycine transport via diffusion (extracellular to periplasm)
   Glycine [extracellular space] <-> Glycine [periplasm]

22. H2O transport via diffusion (extracellular to periplasm)
   H2O [extracellular space] <-> H2O [periplasm]
   Genes: none (spontaneous)

23. Inositol transport via diffusion (extracellular to periplasm)
   Myo-Inositol [extracellular space] <-> Myo-Inositol [periplasm]

24. Magnesium (Mg+2) transport via diffusion (extracellular to periplasm)
   Magnesium [extracellular space] <-> Magnesium [periplasm]

25. Methanesulfonate transport via diffusion (extracellular to periplasm)
   Methanesulfonate [extracellular space] <-> Methanesulfonate [periplasm]

26. Nitrious oxide transport via diffusion (extracellular to periplasm)
   Nitrous oxide [extracellular space] <-> Nitrous oxide [periplasm]

27. Ammonia transport via diffusion (extracellular to periplasm)
   Ammonium [extracellular space] <-> Ammonium [periplasm]
   Genes: none (spontaneous)

28. Zinc (Zn+2) transport via diffusion (extracellular to periplasm)
   Zinc [extracellular space] <-> Zinc [periplasm]